Riboflavin biosynthesis in Chloroherpeton thalassium ATCC 35110

Class: Cofactor biosynthesis. Proteins placed by automatic annotation (unreviewed entries).

Sub-pathway: 2-hydroxy-3-oxobutyl phosphate from D-ribulose 5-phosphate
Step 1 of 1: 3,4-dihydroxy-2-butanone-4-phosphate synthase (EC 4.1.99.12); GTP cyclohydrolase II (EC 3.5.4.25). Genes: ribBA (Ctha_1303, B3QZ73)
  D-ribulose 5-phosphate = (2S)-2-hydroxy-3-oxobutyl phosphate + formate + H(+) [RHEA:18457]
  GTP + 4 H2O = 2,5-diamino-6-hydroxy-4-(5-phosphoribosylamino)-pyrimidine + formate + 2 phosphate + 3 H(+) [RHEA:23704]

Sub-pathway: 5-amino-6-(D-ribitylamino)uracil from GTP
Step 2 of 4: diaminohydroxyphosphoribosylaminopyrimidine deaminase (EC 3.5.4.26); 5-amino-6-(5-phosphoribosylamino)uracil reductase (EC 1.1.1.193). Genes: Ctha_2078 (B3QVD0)
  2,5-diamino-6-hydroxy-4-(5-phosphoribosylamino)-pyrimidine + H2O + H(+) = 5-amino-6-(5-phospho-D-ribosylamino)uracil + NH4(+) [RHEA:21868]
  5-amino-6-(5-phospho-D-ribitylamino)uracil + NADP(+) = 5-amino-6-(5-phospho-D-ribosylamino)uracil + NADPH + H(+) [RHEA:17845]
